Folate biosynthesis in Pseudohongiella spirulinae KCTC 32221
Subsystem of EMBL GEMs Pseudohongiella spirulinae KCTC 32221, a genome-scale metabolic model of Pseudohongiella spirulinae KCTC 32221. It holds 3 reactions and 2 genes.
The model file names no subsystems; reactions are grouped by the subsystem or pathway that their identifiers have in BiGG, VMH, KEGG or MetaCyc, so a group may be only a fragment of its pathway.

- Dihydroneopterin -> Glycolaldehyde + 2 Amino 4 hydroxy 6 hydroxymethyl 7 8 dihydropteridine in the cytosol. Dihydroneopterin aldolase, no gene assigned.
- 4-Aminobenzoate + 2 Amino 4 hydroxy 6 hydroxymethyl 7 8 dihydropteridine -> Dihydropteroate + H2O in the cytosol. Dihydropteroate synthase, encoded by WP_058022697.1.
- Chorismate + Ammonium -> 4-amino-4-deoxychorismate + H2O in the cytosol. PABB (EC 2.6.1.85), encoded by WP_058021686.1.